Citrate cycle (TCA cycle) in Photorhabdus luminescens subsp. laumondii (strain TT01)
Subsystem of Path2Models BMID000000141690, a genome-scale metabolic model of Photorhabdus luminescens subsp. laumondii (strain TT01). It holds 25 reactions and 30 genes.
The model assigns no subsystems; reactions are grouped by the KEGG pathway of their KEGG reaction, so a group may be only a fragment of its pathway. Arrows are two-way because the pipeline did not curate directions.

reaction | equation | compartment | EC | gene rule | PMID
oxalosuccinate carboxy-lyase (2-oxoglutarate-forming) | H(+) + oxalatosuccinate(3-) ⇌ CO(2) + 2-oxoglutarate | intracellular | 1.1.1.41, 1.1.1.42, 4.1.1.- | plu2801 | -
R00621 | 2 H(+) + 2-oxoglutarate + Thiamine diphosphate ⇌ CO(2) + 3-Carboxy-1-hydroxypropyl-ThPP | intracellular | 1.2.4.2 | plu1430 or plu1431 or plu3621 | -
R03316 | [Dihydrolipoyllysine-residue succinyltransferase] S-succinyldihydrolipoyllysine + Thiamine diphosphate ⇌ 3-Carboxy-1-hydroxypropyl-ThPP + Enzyme N6-(lipoyl)lysine | intracellular | 1.2.4.2 | plu1430 or plu1431 or plu3621 | -
R03270 | H(+) + [Dihydrolipoyllysine-residue acetyltransferase] S-acetyldihydrolipoyllysine + Thiamine diphosphate ⇌ 2-Hydroxyethyl-ThPP + Enzyme N6-(lipoyl)lysine | intracellular | 1.2.4.1 | plu3623 or plu3621 or plu3622 | -
pyruvate:thiamin diphosphate acetaldehydetransferase (decarboxylating) | H(+) + H(+) + pyruvate + Thiamine diphosphate ⇌ CO(2) + 2-Hydroxyethyl-ThPP | intracellular | 1.2.4.1, 2.2.1.6, 4.1.1.1 | plu3623 or plu3665 or plu3666 or plu4684 or plu4685 or plu3621 or plu3622 | -
ATP:oxaloacetate carboxy-lyase (transphosphorylating;phosphoenolpyruvate-forming) | CO(2) + ADP + phosphoenolpyruvate ⇌ ATP + oxaloacetate | intracellular | 4.1.1.49 | plu0100 or plu4746 | -
acetyl-CoA:oxaloacetate C-acetyltransferase (thioester-hydrolysing) | H2O + acetyl-CoA(4-) + oxaloacetate ⇌ H(+) + CoA + citrate | intracellular | 2.3.3.1, 2.3.3.3, 4.1.3.7 | plu1425 | -
citrate hydro-lyase (cis-aconitate-forming) | H2O + cis-aconitate(3-) ⇌ citrate | intracellular | 4.2.1.3, 4.2.1.4 | plu2432 or plu3619 | -
acetyl-CoA:oxaloacetate C-acetyltransferase [(pro-S)-carboxymethyl-forming, ADP-phosphorylating] | CoA + citrate + ATP ⇌ acetyl-CoA(4-) + oxaloacetate + ADP + phosphate | intracellular | 2.3.3.8, 4.1.3.6 | plu1425 | -
acetyl-CoA:enzyme N6-(dihydrolipoyl)lysine S-acetyltransferase | dihydrolipoylprotein + acetyl-CoA(4-) ⇌ CoA + [Dihydrolipoyllysine-residue acetyltransferase] S-acetyldihydrolipoyllysine | intracellular | 2.3.1.12 | plu3622 or plu3621 or plu3623 | -
pyruvate:ferredoxin 2-oxidoreductase (CoA-acetylating) | H(+) + CO(2) + reduced ferredoxin + acetyl-CoA(4-) ⇌ CoA + oxidized ferredoxin + pyruvate | intracellular | 1.2.7.-, 1.2.7.1 | plu1613 or plu3621 or plu3622 or plu3623 | -
2-oxoglutarate:ferredoxin oxidoreductase (decarboxylating) | 2 H(+) + CO(2) + 2 reduced ferredoxin + succinyl-CoA(5-) ⇌ CoA + 2 oxidized ferredoxin + 2-oxoglutarate | intracellular | 1.2.7.3 | plu1430 or plu1431 or plu3621 | -
Isocitrate:NAD+ oxidoreductase (decarboxylating) | NAD(+) + isocitrate(3-) ⇌ NADH(2-) + CO(2) + 2-oxoglutarate | intracellular | 1.1.1.286, 1.1.1.41 | plu2801 | -
GTP:oxaloacetate carboxy-lyase (adding GTP;phosphoenolpyruvate-forming) | H(+) + oxaloacetate + GTP ⇌ CO(2) + GDP(2-) + phosphoenolpyruvate | intracellular | 4.1.1.32 | plu0100 or plu4746 | -
ITP:oxaloacetate carboxy-lyase (adding ITP; phosphoenolpyruvate-forming) | H(+) + CO(2) + phosphoenolpyruvate + IDP ⇌ ITP(3-) + oxaloacetate | intracellular | 4.1.1.32, 4.1.1.49 | plu0100 or plu4746 | -
Succinate:CoA ligase (IDP-forming) | H(+) + phosphate + IDP + succinyl-CoA(5-) ⇌ CoA + succinate(2-) + ITP(3-) | intracellular | 6.2.1.4 | plu1432 or plu1433 | -
Succinate:CoA ligase (ADP-forming) | ADP + phosphate + succinyl-CoA(5-) ⇌ CoA + succinate(2-) + ATP | intracellular | 6.2.1.4, 6.2.1.5 | plu1432 or plu1433 | -
Succinate:CoA ligase (GDP-forming) | H(+) + CoA + succinate(2-) + GTP ⇌ GDP(2-) + phosphate + succinyl-CoA(5-) | intracellular | 6.2.1.4 | plu1432 or plu1433 | -
succinyl-CoA:enzyme N6-(dihydrolipoyl)lysine S-succinyltransferase | dihydrolipoylprotein + succinyl-CoA(5-) ⇌ CoA + [Dihydrolipoyllysine-residue succinyltransferase] S-succinyldihydrolipoyllysine | intracellular | 2.3.1.61 | plu1431 or plu1430 or plu3621 | -
Succinate:ubiquinone oxidoreductase | succinate(2-) + Ubiquinone ⇌ Ubiquinol + fumarate(2-) | intracellular | 1.3.5.1 | plu1426 or plu1427 or plu1428 or plu1429 or plu4124 or plu4125 or plu4126 or plu4127 | -
(S)-malate hydro-lyase (fumarate-forming) | H2O + fumarate(2-) ⇌ (S)-malate | intracellular | 4.2.1.2 | plu2359 | -
(S)-malate:NAD+ oxidoreductase | H(+) + NADH(2-) + oxaloacetate ⇌ NAD(+) + (S)-malate | intracellular | 1.1.1.299, 1.1.1.37, 1.1.1.38 | plu4547 | -
enzyme N6-(dihydrolipoyl)lysine:NAD+ oxidoreductase | H(+) + NADH(2-) + Enzyme N6-(lipoyl)lysine ⇌ dihydrolipoylprotein + NAD(+) | intracellular | 1.8.1.4 | plu3621 or plu1430 or plu1431 or plu1883 or plu2795 or plu3622 or plu3623 | -
Isocitrate:NADP+ oxidoreductase | H(+) + oxalatosuccinate(3-) + NADPH ⇌ NADP(+) + isocitrate(3-) | intracellular | 1.1.1.42 | plu2801 | -
isocitrate hydro-lyase (cis-aconitate-forming) | H2O + cis-aconitate(3-) ⇌ isocitrate(3-) | intracellular | 4.2.1.3 | plu2432 or plu3619 | -

Genes: plu3623, plu3665, plu3666, plu4684, plu4685, plu3621, plu3622, plu1430, plu1431, plu1883, plu2795, plu0100, plu4746, plu1432, plu1433, plu2801, plu2359, plu2432, plu3619, plu1425, plu4547, plu1613, plu1426, plu1427, plu1428, plu1429, plu4124, plu4125, plu4126, plu4127